Organism: Eragrostis curvula
Source: MapMan bin assignment (PLAZA 5.0)

Threonine reactive imine intermediate deaminase (1):
EJB05_12274

Methionine gamma-lyase (1):
EJB05_23697

Acetolactate synthase complex (4):
EJB05_20827, EJB05_20891, EJB05_28583, EJB05_51450

Reductoisomerase (3):
EJB05_17642 EJB05_36400 EJB05_36444

Dehydratase (2):
EJB05_01658 EJB05_47637

Aminotransferase (3):
EJB05_07448, EJB05_23480, EJB05_38399

MapMan bin: Amino acid metabolism > biosynthesis > aspartate family > aspartate-derived amino acids > isoleucine
Identifier: 4.1.2.2.8
Parent bin: Amino acid metabolism > biosynthesis > aspartate family > aspartate-derived amino acids
Child terms with annotated genes: Amino acid metabolism > biosynthesis > aspartate family > aspartate-derived amino acids > isoleucine > threonine reactive imine intermediate deaminase (RidA) (1); Amino acid metabolism > biosynthesis > aspartate family > aspartate-derived amino acids > isoleucine > methionine gamma-lyase (1); Amino acid metabolism > biosynthesis > aspartate family > aspartate-derived amino acids > isoleucine > acetolactate synthase complex (4); Amino acid metabolism > biosynthesis > aspartate family > aspartate-derived amino acids > isoleucine > ketol-acid reductoisomerase (3); Amino acid metabolism > biosynthesis > aspartate family > aspartate-derived amino acids > isoleucine > dihydroxy-acid dehydratase (2); Amino acid metabolism > biosynthesis > aspartate family > aspartate-derived amino acids > isoleucine > valine/leucine/isoleucine aminotransferase (3)
